Predicted complex ENTPD5-LYZL2-STC2
Organism: Homo sapiens
Complex Portal accession: CPX-11689

Components:
ENTPD5 (Nucleoside diphosphate phosphatase ENTPD5, UniProt O75356)
STC2 (Stanniocalcin-2, UniProt O76061)
LYZL2 (Lysozyme-like protein 2, UniProt Q7Z4W2)

hu.MAP: huMAP3_05127.1
Evidence: machine learning method evidence used in automatic assertion (ECO:0008004)